Pyrimidine salvage in Hathewaya histolytica NCTC503

Genome GCF_901482605.1 (Clostridia); 9 of 11 orthologous groups present.

- Cdd, Cytidine deaminase (COG0295; EC 3.5.4.5): FGL08_RS07870 (WP_138210265.1, 131 aa)
  (1) cytidine + H2O + H(+) = uridine + NH4(+). (2) 2'-deoxycytidine + H2O + H(+) = 2'-deoxyuridine + NH4(+)
- SsnA, Cytosine deaminase (COG0402; EC 3.5.4.1): FGL08_RS02280 (WP_138209269.1, 420 aa)
  cytosine + H2O + H(+) = uracil + NH4(+)
- Upp, Uracil phosphoribosyltransferase (COG0035; EC 2.4.2.9): FGL08_RS10885 (WP_138210811.1, 209 aa)
  UMP + diphosphate = 5-phospho-alpha-D-ribose 1-diphosphate + uracil
- PyrR, Uracil phosphoribosyltransferase (COG2065; EC 2.4.2.9): FGL08_RS05660 (WP_138209859.1, 178 aa)
  UMP + diphosphate = 5-phospho-alpha-D-ribose 1-diphosphate + uracil
- Udk, Uridine kinase (COG0572; EC 2.7.1.48): FGL08_RS03115 (WP_138209413.1, 553 aa), FGL08_RS07655 (WP_138210225.1, 208 aa)
  (1) uridine + ATP = UMP + ADP + H(+). (2) cytidine + ATP = CMP + ADP + H(+)
- DeoA, Thymidine phosphorylase (COG0213; EC 2.4.2.4): FGL08_RS05910 (WP_138209902.1, 434 aa)
  thymidine + phosphate = 2-deoxy-alpha-D-ribose 1-phosphate + thymine
- NrdA, Ribonucleotide reductase alpha subunit (COG0209; EC 1.17.4.1): FGL08_RS10120 (WP_138210677.1, 1000 aa)
  a 2'-deoxyribonucleoside 5'-diphosphate + [thioredoxin]-disulfide + H2O = a ribonucleoside 5'-diphosphate + [thioredoxin]-dithiol
- Tdk, Thymidine kinase (COG1435; EC 2.7.1.21): FGL08_RS10925 (WP_138210819.1, 192 aa)
  thymidine + ATP = dTMP + ADP + H(+)
- URH1, Pyrimidine-specific ribonucleoside hydrolase (COG1957; EC 3.2.2.8): FGL08_RS01250 (WP_138209080.1, 312 aa), FGL08_RS01255 (WP_138209081.1, 308 aa), FGL08_RS02140 (WP_138209244.1, 316 aa)
  a pyrimidine ribonucleoside + H2O = a pyrimidine nucleobase + D-ribose
Not found in this genome: NrdB (COG0208), Udp (COG2820)
